Pathway: Valine, leucine and isoleucine degradation - Desulfosporosinus acidiphilus
KEGG pathway dai00280
Organism: Desulfosporosinus acidiphilus (Prokaryotes > Bacteria > Clostridia > Desulfosporosinus)
Derived from the reference map by orthology, which does not show that the pathway is active here.
Class: Metabolism > Amino acid metabolism

## Leucine degradation, leucine => acetoacetate + acetyl-CoA (module M00036, partly present)
Step 1: L-Leucine <=> 4-Methyl-2-oxopentanoate. L-Leucine + 2-Oxoglutarate <=> 4-Methyl-2-oxopentanoate + L-Glutamate (R01090, EC 2.6.1.42). Catalysed by branched-chain amino acid aminotransferase: Desaci_3255.
Step 2: 4-Methyl-2-oxopentanoate + Enzyme N6-(lipoyl)lysine => [Dihydrolipoyllysine-residue (2-methylpropanoyl)transferase] S-(3-methylbutanoyl)dihydrolipoyllysine. Reaction R07601 then R07602. No gene is listed for this step.
Step 3: [Dihydrolipoyllysine-residue (2-methylpropanoyl)transferase] S-(3-methylbutanoyl)dihydrolipoyllysine => 3-Methylbutanoyl-CoA + Enzyme N6-(dihydrolipoyl)lysine. Reaction R04097. No gene is listed for this step.
Step 4: Enzyme N6-(dihydrolipoyl)lysine => Enzyme N6-(lipoyl)lysine. Enzyme N6-(dihydrolipoyl)lysine + NAD+ <=> Enzyme N6-(lipoyl)lysine + NADH + H+ (R07618, EC 1.8.1.4). Catalysed by dihydrolipoyl dehydrogenase: Desaci_3767.
Step 5: From the product of step 3: 3-Methylbutanoyl-CoA => 3-Methylcrotonyl-CoA. 3-Methylbutanoyl-CoA + FAD <=> 3-Methylcrotonyl-CoA + FADH2 (R04095, EC 1.3.8.7). Catalysed by acyl-CoA dehydrogenase: Desaci_1053.
Step 6: 3-Methylcrotonyl-CoA => 3-Methylglutaconyl-CoA. Reaction R04138. No gene is listed for this step.
Step 7: 3-Methylglutaconyl-CoA <=> (S)-3-Hydroxy-3-methylglutaryl-CoA. (S)-3-Hydroxy-3-methylglutaryl-CoA <=> 3-Methylglutaconyl-CoA + H2O (R02085, EC 4.2.1.18). Catalysed by methylglutaconyl-CoA hydratase: Desaci_2149.
Step 8: (S)-3-Hydroxy-3-methylglutaryl-CoA => Acetoacetate. Reaction R01360. No gene is listed for this step.

## Propanoyl-CoA metabolism, propanoyl-CoA => succinyl-CoA (module M00741, partly present)
Step 1: Propanoyl-CoA => (S)-Methylmalonyl-CoA. Reaction R01859. No gene is listed for this step.
Step 2: (S)-Methylmalonyl-CoA <=> (R)-Methylmalonyl-CoA. (R)-Methylmalonyl-CoA <=> (S)-Methylmalonyl-CoA (R02765, EC 5.1.99.1). Catalysed by methylmalonyl-CoA/ethylmalonyl-CoA epimerase: Desaci_1894.
Step 3: (R)-Methylmalonyl-CoA <=> Succinyl-CoA (R00833, EC 5.4.99.2). Catalysed by methylmalonyl-CoA mutase, N-terminal domain: Desaci_1892, Desaci_2814; methylmalonyl-CoA mutase, C-terminal domain: Desaci_1893, Desaci_2813.

## Further reactions
  L-Leucine <=> 4-Methyl-2-oxopentanoate. L-Leucine + H2O + NAD+ <=> 4-Methyl-2-oxopentanoate + Ammonia + NADH + H+ (R01088, EC 1.4.1.9). Catalysed by leucine dehydrogenase: Desaci_4535, Desaci_3322.
  (S)-2-Methylbutanoyl-CoA => 2-Methylbut-2-enoyl-CoA. (S)-2-Methylbutanoyl-CoA + Acceptor <=> 2-Methylbut-2-enoyl-CoA + Reduced acceptor (R03172, EC 1.3.8.1, 1.3.8.7). Catalysed by butyryl-CoA dehydrogenase: Desaci_2926; acyl-CoA dehydrogenase: Desaci_1053.
  2-Methylacetoacetyl-CoA => Propanoyl-CoA + Acetyl-CoA. Propanoyl-CoA + Acetyl-CoA <=> CoA + 2-Methylacetoacetyl-CoA (R00927, EC 2.3.1.16). Catalysed by acetyl-CoA acyltransferase: Desaci_0707, Desaci_2229, Desaci_1191, Desaci_2342.
  Acetyl-CoA <=> Acetoacetyl-CoA. 2 Acetyl-CoA <=> CoA + Acetoacetyl-CoA (R00238, EC 2.3.1.16, 2.3.1.9). Catalysed by acetyl-CoA C-acetyltransferase: Desaci_2605, Desaci_2925, Desaci_0427, Desaci_0699, Desaci_0702, Desaci_2717, Desaci_2721, Desaci_3612; acetyl-CoA acyltransferase: Desaci_0707, Desaci_2229, Desaci_1191, Desaci_2342.
  2-Methylpropanoyl-CoA => 2-Methylprop-2-enoyl-CoA. 2-Methylpropanoyl-CoA + Acceptor <=> 2-Methylprop-2-enoyl-CoA + Reduced acceptor (R02661, EC 1.3.8.1, 1.3.8.7). Catalysed by butyryl-CoA dehydrogenase: Desaci_2926; acyl-CoA dehydrogenase: Desaci_1053.
  (S)-3-Hydroxyisobutyrate <=> (S)-Methylmalonate semialdehyde. (S)-3-Hydroxyisobutyrate + NAD+ <=> (S)-Methylmalonate semialdehyde + NADH + H+ (R05066, EC 1.1.1.31). Catalysed by 3-hydroxyisobutyrate dehydrogenase: Desaci_2305.
  (S)-Methylmalonate semialdehyde => Methylmalonate. (S)-Methylmalonate semialdehyde + NAD+ + H2O <=> Methylmalonate + NADH + H+ (R03869, EC 1.2.1.3). Catalysed by aldehyde dehydrogenase (NAD+): Desaci_3591.
  Acetoacetate => Acetoacetyl-CoA. ATP + Acetoacetate + CoA <=> AMP + Diphosphate + Acetoacetyl-CoA (R01357, EC 6.2.1.16). Catalysed by acetoacetyl-CoA synthetase: Desaci_1858.
  L-Valine <=> 3-Methyl-2-oxobutanoic acid. L-Valine + 2-Oxoglutarate <=> 3-Methyl-2-oxobutanoic acid + L-Glutamate (R01214, EC 2.6.1.42). Catalysed by branched-chain amino acid aminotransferase: Desaci_3255.
  L-Valine <=> 3-Methyl-2-oxobutanoic acid. L-Valine + H2O + NAD+ <=> 3-Methyl-2-oxobutanoic acid + Ammonia + NADH + H+ (R01434, EC 1.4.1.9). Catalysed by leucine dehydrogenase: Desaci_4535, Desaci_3322.
  L-Isoleucine <=> (S)-3-Methyl-2-oxopentanoic acid. L-Isoleucine + 2-Oxoglutarate <=> (S)-3-Methyl-2-oxopentanoic acid + L-Glutamate (R02199, EC 2.6.1.42). Catalysed by branched-chain amino acid aminotransferase: Desaci_3255.
  L-3-Aminoisobutanoate <=> (S)-Methylmalonate semialdehyde. L-3-Aminoisobutanoate + 2-Oxoglutarate <=> (S)-Methylmalonate semialdehyde + L-Glutamate (R04188, EC 2.6.1.22). Catalysed by 4-aminobutyrate aminotransferase / (S)-3-amino-2-methylpropionate transaminase / 5-aminovalerate transaminase: Desaci_2688.
